Protein lipoylation via endogenous pathway in Kangiella sediminilitoris

Class: Protein modification. Proteins placed by automatic annotation (unreviewed entries).

Sub-pathway: protein N(6)-(lipoyl)lysine from octanoyl-[acyl-carrier-protein]
Step 1 of 2: lipoyl(octanoyl) transferase (EC 2.3.1.181). Genes: lipB (KS2013_2071, A0A1B3BD85)
  octanoyl-[ACP] + L-lysyl-[protein] = N(6)-octanoyl-L-lysyl-[protein] + holo-[ACP] + H(+) [RHEA:17665]
Step 2 of 2: lipoyl synthase (EC 2.8.1.8). Genes: lipA (KS2013_2070, A0A1B3BDC0)
  [[Fe-S] cluster scaffold protein carrying a second [4Fe-4S](2+) cluster] + N(6)-octanoyl-L-lysyl-[protein] + 2 oxidized [2Fe-2S]-[ferredoxin] + 2 S-adenosyl-L-methionine + 4 H(+) = [[Fe-S] cluster scaffold protein] + N(6)-[(R)-dihydrolipoyl]-L-lysyl-[protein] + 4 Fe(3+) + 2 hydrogen sulfide + 2 5'-deoxyadenosine + 2 L-methionine + 2 reduced [2Fe-2S]-[ferredoxin] [RHEA:16585]
